Sucrose metabolism in Erysipelothrix larvae

Class: Glycan biosynthesis. Proteins placed by automatic annotation (unreviewed entries).

Other members. Genes: AOC36_02975 (A0A0X8GYX5)
